Galactose metabolism in Blautia wexlerae ERR1022425
Subsystem of AGORA2 Blautia wexlerae ERR1022425, a genome-scale metabolic model of Blautia wexlerae ERR1022425, version 2.01. It holds 4 reactions and 11 genes.

reaction | equation | compartment | EC | gene rule | PMID
b-galactosidase | H2O + Lactose => D-Galactose + D-glucose | cytosol | 3.2.1.23 | ERR1022425.contigs.RAST.CDS.404 or ERR1022425.contigs.RAST.CDS.3453 or ERR1022425.contigs.RAST.CDS.2157 or ERR1022425.contigs.RAST.CDS.4115 or ERR1022425.contigs.RAST.CDS.3403 or ERR1022425.contigs.RAST.CDS.3447 or ERR1022425.contigs.RAST.CDS.131 | -
Galactokinase | ATP + D-Galactose => ADP + D-galactopyranose 1-phosphate + H+ | cytosol | 2.7.1.6 | ERR1022425.contigs.RAST.CDS.4321 | -
Galactose-1-Phosphate Uridylyltransferase | D-galactopyranose 1-phosphate + H+ + UTP <=> Diphosphate + UDP-D-galactose(2-) | cytosol | 2.7.7.10, 2.7.7.64 | ERR1022425.contigs.RAST.CDS.324 or ERR1022425.contigs.RAST.CDS.4014 | -
UDPglucose 4-Epimerase | UDPglucose <=> UDP-D-galactose(2-) | cytosol | 5.1.3.2 | ERR1022425.contigs.RAST.CDS.1140 | -

Genes: ERR1022425.contigs.RAST.CDS.4321, ERR1022425.contigs.RAST.CDS.324, ERR1022425.contigs.RAST.CDS.4014, ERR1022425.contigs.RAST.CDS.404, ERR1022425.contigs.RAST.CDS.3453, ERR1022425.contigs.RAST.CDS.2157, ERR1022425.contigs.RAST.CDS.4115, ERR1022425.contigs.RAST.CDS.3403, ERR1022425.contigs.RAST.CDS.3447, ERR1022425.contigs.RAST.CDS.131, ERR1022425.contigs.RAST.CDS.1140